ceramide and sphingolipid recycling and degradation (yeast) in Paragemmobacter aquarius
Subsystem of Gemmobacter-aquarius (paromita98/RECONSTRUCTION-OF-GENOME-SCALE-METABOLIC-MODEL), a genome-scale metabolic model of Paragemmobacter aquarius. It holds 56 reactions and 13 genes.

1. 2,5-dioxopentanoate:NADP+ 5-oxidoreductase (rxn00196_c0), EC 1.2.1.3, 1.1.1.70
   H2O + NADP + 2,5-Dioxopentanoate ⇌ 2 H+ + 2-Oxoglutarate + NADPH  (cytosol)
   Genes: NZ_CP028918_1_1433937_1432510 or NZ_CP028918_1_2025746_2024340 or NZ_CP028918_1_2453736_2452306 or NZ_CP028918_1_3376323_3377738 or NZ_CP028918_1_498098_499525 or NZ_CP028918_1_542245_540866 or NZ_CP028918_1_722600_724018

2. Acetaldehyde:NAD+ oxidoreductase (rxn00506_c0), EC 1.2.1.3, 1.1.1.70
   H2O + NAD + Acetaldehyde → 2 H+ + NADH + Acetate  (cytosol)
   Genes: NZ_CP028918_1_1433937_1432510 or NZ_CP028918_1_2025746_2024340 or NZ_CP028918_1_2453757_2452324 or NZ_CP028918_1_3376323_3377738 or NZ_CP028918_1_498095_499534 or NZ_CP028918_1_542245_540866 or NZ_CP028918_1_722576_724012

3. 3-aminopropanal:NAD+ oxidoreductase (rxn00653_c0), EC 1.2.1.19, 1.5.1.35
   2 H+ + NADH + beta-Alanine ⇌ H2O + NAD + 3-Aminopropanal  (cytosol)
   Genes: NZ_CP028918_1_1433937_1432510 or NZ_CP028918_1_2025746_2024340 or NZ_CP028918_1_2453757_2452324 or NZ_CP028918_1_3376323_3377738 or NZ_CP028918_1_498095_499534 or NZ_CP028918_1_542245_540866 or NZ_CP028918_1_722576_724012

4. Butanoate:CoA ligase (AMP-forming) (rxn00873_c0), EC 6.2.1.3
   ATP + CoA + Butyrate → PPi + H+ + AMP + Butyryl-CoA  (cytosol)

5. Palmitate:CoA ligase (AMP-forming) (rxn00947_c0), EC 6.2.1.3
   ATP + CoA + Palmitate → PPi + H+ + AMP + Palmitoyl-CoA  (cytosol)

6. D-Glyceraldehyde:NAD+ oxidoreductase (rxn01286_c0), EC 1.2.1.3, 1.1.1.70
   H2O + NAD + D-Glyceraldehyde → 2 H+ + NADH + Glycerate  (cytosol)
   Genes: NZ_CP028918_1_2025746_2024340 or NZ_CP028918_1_2453757_2452324 or NZ_CP028918_1_3376323_3377738 or NZ_CP028918_1_498095_499534 or NZ_CP028918_1_542245_540866 or NZ_CP028918_1_722600_724018

7. 4-Aminobutyraldehyde:NAD+ oxidoreductase (rxn01459_c0), EC 1.2.1.3, 1.1.1.70
   H2O + NADP + 4-Aminobutanal → 2 H+ + NADPH + GABA  (cytosol)
   Genes: NZ_CP028918_1_2025746_2024340 or NZ_CP028918_1_2453757_2452324 or NZ_CP028918_1_3376323_3377738 or NZ_CP028918_1_498095_499534 or NZ_CP028918_1_542245_540866 or NZ_CP028918_1_722600_724018

8. 4-aminobutanal:NAD+ 1-oxidoreductase (rxn01851_c0), EC 1.2.1.19, 1.5.1.35
   H2O + NAD + 4-Aminobutanal → 2 H+ + NADH + GABA  (cytosol)
   Genes: NZ_CP028918_1_1433937_1432510 or NZ_CP028918_1_2025746_2024340 or NZ_CP028918_1_2453757_2452324 or NZ_CP028918_1_3376323_3377738 or NZ_CP028918_1_498095_499534 or NZ_CP028918_1_542245_540866 or NZ_CP028918_1_722600_724018

9. Indole-3-acetaldehyde:NAD+ oxidoreductase (rxn01937_c0), EC 1.2.1.3, 1.1.1.70
   H2O + NAD + Indoleacetaldehyde ⇌ 2 H+ + NADH + Indoleacetate  (cytosol)
   Genes: NZ_CP028918_1_2025746_2024340 or NZ_CP028918_1_2453757_2452324 or NZ_CP028918_1_3376323_3377738 or NZ_CP028918_1_498095_499534 or NZ_CP028918_1_542245_540866 or NZ_CP028918_1_722600_724018

10. 2-Propyn-1-al:NAD+ oxidoreductase (rxn02106_c0), EC 1.2.1.3, 1.1.1.70
   H2O + NAD + 2-Propyn-1-al ⇌ 2 H+ + NADH + Propynoate  (cytosol)
   Genes: NZ_CP028918_1_2025746_2024340 or NZ_CP028918_1_2453757_2452324 or NZ_CP028918_1_3376323_3377738 or NZ_CP028918_1_498095_499534 or NZ_CP028918_1_542245_540866 or NZ_CP028918_1_722600_724018

11. D-Glucuronolactone:NAD+ oxidoreductase (rxn02122_c0), EC 1.2.1.3, 1.1.1.70
   2 H2O + NAD + Glucurone → 3 H+ + NADH + D-Glucarate  (cytosol)
   Genes: NZ_CP028918_1_2025746_2024340 or NZ_CP028918_1_2453757_2452324 or NZ_CP028918_1_3376323_3377738 or NZ_CP028918_1_498095_499534 or NZ_CP028918_1_542245_540866 or NZ_CP028918_1_722600_724018

12. 4-Trimethylammoniobutanal:NAD+ 1-oxidoreductase (rxn02350_c0), EC 1.2.1.47
   H2O + NAD + 4-Trimethylammoniobutanal ⇌ 2 H+ + NADH + gamma-butyrobetaine  (cytosol)
   Genes: NZ_CP028918_1_1433931_1432528 or NZ_CP028918_1_2025746_2024340 or NZ_CP028918_1_2453730_2452324 or NZ_CP028918_1_3376323_3377738 or NZ_CP028918_1_498095_499534 or NZ_CP028918_1_542245_540866 or NZ_CP028918_1_722600_724018

13. 3,4-Dihydroxyphenylacetaldehyde:NAD+ oxidoreductase (rxn02364_c0), EC 1.2.1.3, 1.1.1.70
   H2O + NAD + Protocatechuatealdehyde ⇌ 2 H+ + NADH + Homoprotocatechuate  (cytosol)
   Genes: NZ_CP028918_1_1433937_1432510 or NZ_CP028918_1_2025746_2024340 or NZ_CP028918_1_2453757_2452324 or NZ_CP028918_1_3376323_3377738 or NZ_CP028918_1_498080_499537 or NZ_CP028918_1_542245_540866 or NZ_CP028918_1_722600_724018

14. (S)-Methylmalonate semialdehyde:NAD+ oxidoreductase (rxn02729_c0), EC 1.2.1.3, 1.1.1.70
   H2O + NAD + 3-Oxo-2-methylpropanoate ⇌ 2 H+ + NADH + Methylmalonate  (cytosol)
   Genes: NZ_CP028918_1_2025746_2024340 or NZ_CP028918_1_2453757_2452324 or NZ_CP028918_1_3376323_3377738 or NZ_CP028918_1_498095_499534 or NZ_CP028918_1_542245_540866 or NZ_CP028918_1_722600_724018

15. Imidazole acetaldehyde:NAD+ oxidoreductase (rxn02853_c0), EC 1.2.1.3, 1.1.1.70
   H2O + NAD + Imidazole acetaldehyde ⇌ 2 H+ + NADH + 4-Imidazoleacetate  (cytosol)
   Genes: NZ_CP028918_1_2025746_2024340 or NZ_CP028918_1_2453757_2452324 or NZ_CP028918_1_3376323_3377738 or NZ_CP028918_1_498095_499534 or NZ_CP028918_1_542245_540866 or NZ_CP028918_1_722600_724018

16. 3alpha,7alpha-Dihydroxy-5beta-cholestan-26-al:NAD+ oxidoreductase (rxn03106_c0), EC 1.2.1.3, 1.1.1.70
   H2O + NAD + 3alpha,7alpha-Dihydroxy-5beta-cholestan-26-al ⇌ 2 H+ + NADH + 3alpha,7alpha-Dihydroxy-5beta-cholestanate  (cytosol)
   Genes: NZ_CP028918_1_2025746_2024340 or NZ_CP028918_1_2453757_2452324 or NZ_CP028918_1_3376323_3377738 or NZ_CP028918_1_498095_499534 or NZ_CP028918_1_542245_540866 or NZ_CP028918_1_722600_724018

17. 3,4-Dihydroxymandelaldehyde:NAD+ oxidoreductase (rxn03335_c0), EC 1.2.1.3, 1.1.1.70
   H2O + NAD + 3,4-Dihydroxymandelaldehyde ⇌ 2 H+ + NADH + Dihydroxymandelic acid  (cytosol)
   Genes: NZ_CP028918_1_1433937_1432510 or NZ_CP028918_1_2025746_2024340 or NZ_CP028918_1_2453757_2452324 or NZ_CP028918_1_3376323_3377738 or NZ_CP028918_1_498095_499534 or NZ_CP028918_1_542245_540866 or NZ_CP028918_1_722576_724012

18. 3-Methoxy-4-hydroxyphenylglycolaldehyde:NAD+ oxidoreductase (rxn03343_c0), EC 1.2.1.3, 1.1.1.70
   H2O + NAD + 3-Methoxy-4-hydroxyphenylglycolaldehyde ⇌ 2 H+ + NADH + Vanillylmandelic acid  (cytosol)
   Genes: NZ_CP028918_1_1433937_1432510 or NZ_CP028918_1_2025746_2024340 or NZ_CP028918_1_2453757_2452324 or NZ_CP028918_1_3376323_3377738 or NZ_CP028918_1_498095_499534 or NZ_CP028918_1_542245_540866 or NZ_CP028918_1_722576_724012

19. 5-Hydroxyindoleacetaldehyde:NAD+ oxidoreductase (rxn03354_c0), EC 1.2.1.3, 1.1.1.70
   H2O + NAD + 5-Hydroxyindoleacetaldehyde ⇌ 2 H+ + NADH + 5-Hydroxyindoleacetate  (cytosol)
   Genes: NZ_CP028918_1_2025746_2024340 or NZ_CP028918_1_2453757_2452324 or NZ_CP028918_1_3376323_3377738 or NZ_CP028918_1_498095_499534 or NZ_CP028918_1_542245_540866 or NZ_CP028918_1_722600_724018

20. N4-Acetylaminobutanal:NAD+ oxidoreductase (rxn03423_c0), EC 1.2.1.3, 1.1.1.70
   H2O + NAD + N4-Acetylaminobutanal ⇌ 2 H+ + NADH + 4-Acetamidobutanoate  (cytosol)
   Genes: NZ_CP028918_1_2025746_2024340 or NZ_CP028918_1_2453757_2452324 or NZ_CP028918_1_3376323_3377738 or NZ_CP028918_1_498095_499534 or NZ_CP028918_1_542245_540866 or NZ_CP028918_1_722600_724018

21. Chloroacetaldehyde:NAD+ oxidoreductase (rxn03598_c0), EC 1.2.1.3, 1.1.1.70
   H2O + NAD + 2-Chloroethanal ⇌ 2 H+ + NADH + Chloroacetic acid  (cytosol)
   Genes: NZ_CP028918_1_2025746_2024340 or NZ_CP028918_1_2453757_2452324 or NZ_CP028918_1_3376323_3377738 or NZ_CP028918_1_498095_499534 or NZ_CP028918_1_542245_540866 or NZ_CP028918_1_722600_724018

22. Aldehyde:NAD+ oxidoreductase (rxn04234_c0), EC 1.2.1.3, 1.1.1.70
   H2O + NAD + Perillaldehyde ⇌ 2 H+ + NADH + Perillic acid  (cytosol)
   Genes: NZ_CP028918_1_2025746_2024340 or NZ_CP028918_1_2453757_2452324 or NZ_CP028918_1_3376323_3377738 or NZ_CP028918_1_498095_499534 or NZ_CP028918_1_542245_540866 or NZ_CP028918_1_722600_724018

23. FACOAL140(ISO) (rxn05247_c0), EC 6.2.1.3
   ATP + CoA + fa1 → PPi + AMP + fa1coa  (cytosol)

24. FACOAL150(anteiso) (rxn05248_c0), EC 6.2.1.3
   ATP + CoA + fa4 → PPi + AMP + fa4coa  (cytosol)

25. FACOAL150(ISO) (rxn05249_c0), EC 6.2.1.3
   ATP + CoA + fa3 → PPi + AMP + fa3coa  (cytosol)

26. FACOAL160(ISO) (rxn05250_c0), EC 6.2.1.3
   ATP + CoA + fa6 → PPi + AMP + fa6coa  (cytosol)

27. FACOAL170(anteiso) (rxn05251_c0), EC 6.2.1.3
   ATP + CoA + fa12 → PPi + AMP + fa12coa  (cytosol)

28. FACOAL170(ISO) (rxn05252_c0), EC 6.2.1.3
   ATP + CoA + fa11 → PPi + AMP + fa11coa  (cytosol)

29. acyl-coenzyme A ligase (rxn05736_c0), EC 6.2.1.3
   ATP + CoA + Myristic acid → PPi + H+ + AMP + Myristoyl-CoA  (cytosol)

30. fatty-acid-CoA ligase (decanoate transport via vectoral Co-A coupling) (rxn08448_c0), EC 6.2.1.3
   ATP [cytosol] + CoA [cytosol] + H+ [extracellular space] + Decanoate [extracellular space] → PPi [cytosol] + 2 H+ [cytosol] + AMP [cytosol] + Decanoyl-CoA [cytosol]

31. fatty-acid-CoA ligase (dodecanoate transport via vectoral Co-A coupling) (rxn08449_c0), EC 6.2.1.3
   ATP [cytosol] + CoA [cytosol] + H+ [extracellular space] + ddca [extracellular space] → PPi [cytosol] + 2 H+ [cytosol] + AMP [cytosol] + Lauroyl-CoA [cytosol]

32. fatty-acid-CoA ligase (tetradecanoate transport via vectoral Co-A coupling) (rxn08450_c0), EC 6.2.1.3
   ATP [cytosol] + CoA [cytosol] + H+ [extracellular space] + Myristic acid [extracellular space] → PPi [cytosol] + 2 H+ [cytosol] + AMP [cytosol] + Myristoyl-CoA [cytosol]

33. fatty-acid-CoA ligase (tetradecenoate transport via vectoral Co-A coupling) (rxn08451_c0), EC 6.2.1.3
   ATP [cytosol] + CoA [cytosol] + H+ [extracellular space] + tetradecenoate [extracellular space] → PPi [cytosol] + H+ [cytosol] + AMP [cytosol] + Tetradecenoyl-CoA [cytosol]

34. fatty-acid-CoA ligase (hexadecanoate transport via vectoral Co-A coupling) (rxn08452_c0), EC 6.2.1.3
   ATP [cytosol] + CoA [cytosol] + H+ [extracellular space] + Palmitate [extracellular space] → PPi [cytosol] + 2 H+ [cytosol] + AMP [cytosol] + Palmitoyl-CoA [cytosol]

35. fatty-acid-CoA ligase (hexadecenoate transport via vectoral Co-A coupling) (rxn08453_c0), EC 6.2.1.3
   ATP [cytosol] + CoA [cytosol] + H+ [extracellular space] + hexadecenoate [extracellular space] → PPi [cytosol] + H+ [cytosol] + AMP [cytosol] + Hexadecenoyl-CoA [cytosol]

36. fatty-acid-CoA ligase (octadecanoate transport via vectoral Co-A coupling) (rxn08454_c0), EC 6.2.1.3
   ATP [cytosol] + CoA [cytosol] + H+ [extracellular space] + ocdca [extracellular space] → PPi [cytosol] + 2 H+ [cytosol] + AMP [cytosol] + strcoa [cytosol]

37. fatty-acid-CoA ligase (octadecenoate transport via vectoral Co-A coupling) (rxn08455_c0), EC 6.2.1.3
   ATP [cytosol] + CoA [cytosol] + H+ [extracellular space] + octadecenoate [extracellular space] → PPi [cytosol] + H+ [cytosol] + AMP [cytosol] + Octadecenoyl-CoA [cytosol]

38. fatty-acid-CoA ligase (hexanoate transport via vectoral Co-A coupling) (rxn08456_c0), EC 6.2.1.3
   ATP [cytosol] + CoA [cytosol] + H+ [extracellular space] + Hexanoate [extracellular space] → PPi [cytosol] + 2 H+ [cytosol] + AMP [cytosol] + Hexanoyl-CoA [cytosol]

39. fatty-acid-CoA ligase (octanoate transport via vectoral Co-A coupling) (rxn08457_c0), EC 6.2.1.3
   ATP [cytosol] + CoA [cytosol] + H+ [extracellular space] + octanoate [extracellular space] → PPi [cytosol] + 2 H+ [cytosol] + AMP [cytosol] + Octanoyl-CoA [cytosol]

40. fatty-acid--CoA ligase (octadecynoate) (rxn09447_c0), EC 6.2.1.3
   ATP + CoA + octadecynoate → PPi + AMP + Octadecynoyl-CoA  (cytosol)

41. acyl-coenzyme A ligase (rxn09449_c0), EC 6.2.1.3
   ATP + CoA + ocdca → PPi + H+ + AMP + strcoa  (cytosol)

42. acyl-coenzyme A ligase (rxn09452_c0), EC 6.2.1.3
   ATP + CoA + ddca → PPi + H+ + AMP + Lauroyl-CoA  (cytosol)

43. fatty-acid--CoA ligase (decanoate), peroxisomal (rxn09453_c0), EC 6.2.1.3
   ATP + CoA + Decanoate → PPi + H+ + AMP + Decanoyl-CoA  (cytosol)

44. 1-octanal dehydrogenase (NAD+) (rxn09975_c0), EC 1.2.1.3, 1.1.1.70
   H2O + NAD + octanal ⇌ 2 H+ + NADH + octanoate  (cytosol)
   Genes: NZ_CP028918_1_2025746_2024340 or NZ_CP028918_1_2453757_2452324 or NZ_CP028918_1_3376323_3377738 or NZ_CP028918_1_498095_499534 or NZ_CP028918_1_542245_540866 or NZ_CP028918_1_722600_724018

45. octanoyl-CoA ligase (rxn09444_c0), EC 6.2.1.3
   ATP + CoA + octanoate → PPi + H+ + AMP + Octanoyl-CoA  (cytosol)

46. fatty aldehyde dehydrogenase (rxn19124_c0), EC 1.2.1.3, 1.1.1.70
   H2O + NAD + 1-Octanal ⇌ 2 H+ + NADH + octanoate  (cytosol)
   Genes: NZ_CP028918_1_2025746_2024340 or NZ_CP028918_1_2453757_2452324 or NZ_CP028918_1_3376323_3377738 or NZ_CP028918_1_498095_499534 or NZ_CP028918_1_542245_540866 or NZ_CP028918_1_722600_724018

47. fatty-acid--CoA ligase (Iso-C16:1) (rxn10019_c0), EC 6.2.1.3
   ATP + CoA + Fatty acid (Iso-C16:1) ⇌ PPi + H+ + AMP + Iso-C16:1 CoA  (cytosol)

48. fatty-acid--CoA ligase (anteiso-C17:1) (rxn10020_c0), EC 6.2.1.3
   ATP + CoA + Fatty acid (Anteiso-C17:1) ⇌ PPi + H+ + AMP + Anteiso-C17:1 CoA  (cytosol)

49. fatty-acid--CoA ligase (Iso-C17:1) (rxn10021_c0), EC 6.2.1.3
   ATP + CoA + Fatty acid (Iso-C17:1) ⇌ PPi + H+ + AMP + Iso-C17:1 CoA  (cytosol)

50. fatty-acid--CoA ligase (Iso-C14:0) (rxn10404_c0), EC 6.2.1.3
   ATP + CoA + fa1 → PPi + AMP + Iso-C14:0 CoA  (cytosol)

51. fatty-acid--CoA ligase (anteiso-C15:0) (rxn10405_c0), EC 6.2.1.3
   ATP + CoA + fa4 → PPi + AMP + Anteiso-C15:0 CoA  (cytosol)

52. fatty-acid--CoA ligase (Iso-C15:0) (rxn10406_c0), EC 6.2.1.3
   ATP + CoA + fa3 → PPi + AMP + Iso-C15:0 CoA  (cytosol)

53. fatty-acid--CoA ligase (Iso-C16:0) (rxn10407_c0), EC 6.2.1.3
   ATP + CoA + fa6 → PPi + AMP + Iso-C16:0 CoA  (cytosol)

54. fatty-acid--CoA ligase (Iso-C17:0) (rxn10409_c0), EC 6.2.1.3
   ATP + CoA + fa11 → PPi + AMP + Iso-C17:0 CoA  (cytosol)

55. acyl coa transferase (c18:1(c9)) (rxn12282_c0), EC 6.2.1.3
   ATP + CoA + Oleate → PPi + H+ + AMP + cis-octadec-9-enoyl-coa  (cytosol)

56. 3-Butyn-1-al:NAD+ oxidoreductase (rxn33160_c0), EC 1.2.1.3, 1.1.1.70
   H2O + NAD + 3-Butyn-1-al ⇌ 2 H+ + NADH + 3-Butynoate  (cytosol)
   Genes: NZ_CP028918_1_2025746_2024340 or NZ_CP028918_1_2453757_2452324 or NZ_CP028918_1_3376323_3377738 or NZ_CP028918_1_498095_499534 or NZ_CP028918_1_542245_540866 or NZ_CP028918_1_722600_724018